NAD(+) biosynthesis in Thermococcus eurythermalis

Class: Cofactor biosynthesis. Proteins placed by automatic annotation (unreviewed entries).

Sub-pathway: NAD(+) from deamido-NAD(+) (ammonia route)
Step 1 of 1: NAD(+) synthase (EC 6.3.1.5). Genes: nadE (TEU_03215, A0A097QSG5)
  deamido-NAD(+) + NH4(+) + ATP = AMP + diphosphate + NAD(+) + H(+) [RHEA:21188]

Sub-pathway: NAD(+) from nicotinamide D-ribonucleotide
Step 1 of 1: nicotinamide-nucleotide adenylyltransferase (EC 2.7.7.1). Genes: TEU_11515 (A0A097QWP6)
  beta-nicotinamide D-ribonucleotide + ATP + H(+) = diphosphate + NAD(+) [RHEA:21360]

Sub-pathway: iminoaspartate from L-aspartate (oxidase route)
Step 1 of 1: L-aspartate oxidase (EC 1.4.3.16). Genes: TEU_00795 (A0A097QR92)
  L-aspartate + O2 = iminosuccinate + H2O2 [RHEA:25876]

Sub-pathway: nicotinate D-ribonucleotide from nicotinate
Step 1 of 1: nicotinate phosphoribosyltransferase (EC 6.3.4.21). Genes: TEU_04540 (A0A097QT58)
  5-phospho-alpha-D-ribose 1-diphosphate + nicotinate + ATP + H2O = nicotinate beta-D-ribonucleotide + ADP + phosphate + diphosphate [RHEA:36163]

Sub-pathway: quinolinate from iminoaspartate
Step 1 of 1: quinolinate synthase (EC 2.5.1.72). Genes: nadA (TEU_00790, A0A097QR99)
  iminosuccinate + dihydroxyacetone phosphate = quinolinate + phosphate + 2 H2O + H(+) [RHEA:25888]

Sub-pathway: nicotinate D-ribonucleotide from quinolinate
Step 1 of 1: nicotinate-nucleotide diphosphorylase (carboxylating) (EC 2.4.2.19). Genes: TEU_00780 (A0A097QR97)
  nicotinate beta-D-ribonucleotide + CO2 + diphosphate = quinolinate + 5-phospho-alpha-D-ribose 1-diphosphate + 2 H(+) [RHEA:12733]
